D-alanine biosynthesis in Dyadobacter koreensis

Class: Amino-acid biosynthesis. Proteins placed by automatic annotation (unreviewed entries).

Sub-pathway: D-alanine from L-alanine
Step 1 of 1: alanine racemase (EC 5.1.1.1). Genes: SAMN04487995_2184 (A0A1H6TDN1)
  L-alanine = D-alanine [RHEA:20249]
